Klebsiella_quasipneumoniae_IIIF3SW_P1 (RamanLab/Metabolic-Modelling-of-the-ISS-Microbiome): Lipopolysaccharide biosynthesis
Organism: Klebsiella quasipneumoniae
16 reactions.
The model file names no subsystems; reactions are grouped by the subsystem or pathway that their identifiers have in BiGG, VMH, KEGG or MetaCyc, so a group may be only a fragment of its pathway.

reaction | equation | compartment | EC | gene rule | PMID
(R)-3-Hydroxytetradecanoly-[acyl-carrier-protein]:UDP-N-acetyl-glucosamine 3-O-(3-hydroxytetradecanoyl)transferase | H+ + HMA + UDP-N-acetylglucosamine → UDP-3-O-(beta-hydroxymyristoyl)-N-acetylglucosamine + ACP | cytosol | 2.3.1.129 | - | -
UDP-3-O-[(3R)-3-hydroxymyristoyl]-N-acetylglucosamine amidohydrolase | UDP-3-O-(beta-hydroxymyristoyl)-N-acetylglucosamine + H2O → Acetate + UDP-3-O-(beta-hydroxymyristoyl)-D-glucosamine | cytosol | 3.5.1.108 | - | -
(3R)-3-hydroxymyristoyl-[acyl-carrier protein]:UDP-3-O-[(3R)-3-hydroxymyristoyl]-alpha-D-glucosamine N-acetyltransferase | HMA + UDP-3-O-(beta-hydroxymyristoyl)-D-glucosamine → ACP + UDP-2,3-bis(3-hydroxytetradecanoyl)glucosamine | cytosol | 2.3.1.191 | - | -
UDP-2,3-bis[(3R)-3-hydroxymyristoyl]-alpha-D-glucosamine 2,3-bis[(3R)-3-hydroxymyristoyl]-beta-D-glucosaminyl 1-phosphate phosphohydrolase | UDP-2,3-bis(3-hydroxytetradecanoyl)glucosamine + H2O → 2 H+ + Lipid X + UMP | cytosol | 3.6.1.54 | - | -
UDP-2,3-bis(3-hydroxytetradecanoyl)glucosamine:2,3-bis-(3-hydroxytetradecanoyl)-alpha-D-glucosaminyl-1-phosphate 2,3-bis(3-hydroxytetradecanoyl)-glucosaminyltransferase | UDP-2,3-bis(3-hydroxytetradecanoyl)glucosamine + Lipid X → Lipid A disaccharide + UDP | cytosol | 2.4.1.182 | - | -
ATP:2,3,2',3'-tetrakis(3-hydroxytetradecanoyl)-D-glucosaminyl-beta-D-1,6-glucosaminyl-alpha-phosphate 4-O'-phosphotransferase | Lipid A disaccharide + ATP → ADP + Lipid IV(A) + H+ | cytosol | 2.7.1.130 | - | -
CMP-3-deoxy-D-manno-oct-2-ulosonate:lipid IVA 3-deoxy-D-manno-oct-2-ulosonate transferase | Lipid IV(A) + CMP-KDO → KDO-lipid IV(A) + H+ + CMP | cytosol | 2.4.99.12 | - | -
CMP-3-deoxy-D-manno-oct-2-ulosonate:(KDO)-lipid IVA 3-deoxy-D-manno-oct-2-ulosonate transferase | KDO-lipid IV(A) + CMP-KDO → CMP + kdo2-lipid iva + H+ | cytosol | 2.4.99.13 | - | -
Endotoxin Synthesis (lauroyl transferase) | Dodecanoyl-ACP + kdo2-lipid iva → ACP + Lauroyl-KDO2-lipid IV(A) | cytosol | 2.3.1.-, 2.3.1.241 | - | -
Endotoxin Synthesis (myristoyl transferase) | Myristoyl-ACP + Lauroyl-KDO2-lipid IV(A) → ACP + kdo2-lipid a | cytosol | 2.3.1.- | - | -
CTP:3-deoxy-D-manno-octulosonate cytidylyltransferase | CTP + KDO → CMP-KDO + H+ + PPi | cytosol | 2.7.7.38 | - | -
D-glycero-beta-D-manno-heptose-7-phosphate aldose-ketose-isomerase | Sedoheptulose7-phosphate → D-Glycero-D-manno-heptose7-phosphate | cytosol | 5.3.1.28 | - | -
ATP:D-glycero-beta-D-manno-heptose 7-phosphate 1-phosphotransferase | ATP + D-Glycero-D-manno-heptose7-phosphate → H+ + ADP + D-Glycero-D-manno-heptose1-7-bisphosphate | cytosol | 2.7.1.167 | - | -
D-glycero-beta-D-manno-heptose 1,7-bisphosphate 7-phosphohydrolase | H2O + D-Glycero-D-manno-heptose1-7-bisphosphate → D-Glycero-D-manno-heptose1-phosphate + Phosphate | cytosol | 3.1.3.82 | - | -
ATP:D-glycero-beta-D-manno-heptose 1-phosphate adenylyltransferase | D-Glycero-D-manno-heptose1-phosphate + ATP → PPi + ADP-D-glycero-D-manno-heptose | cytosol | 2.7.7.70 | - | -
ADP-D-glycero-D-manno-heptose 6-epimerase | ADP-D-glycero-D-manno-heptose → ADP-L-glycero-D-manno-heptose | cytosol | 5.1.3.20 | - | -